MapMan bin: Protein biosynthesis > aminoacyl-tRNA synthetase activities > alanine-tRNA ligase
Species: Oryza brachyantha
Database: MapMan bin assignment (PLAZA 5.0)
Identifier: 17.2.1
Parent bin: Protein biosynthesis > aminoacyl-tRNA synthetase activities

Genes assigned to this bin (2):
- OB10G13180
- LOC102716790 (alanine--tRNA ligase, chloroplastic/mitochondrial)
